Nutrient uptake > sulfur assimilation > sulfate assimilation > Fd-dependent sulfite reductase (SIR)
Avicennia marina, MapMan bin assignment (PLAZA 5.0)

Identifier: 25.2.1.4
Parent bin: Nutrient uptake > sulfur assimilation > sulfate assimilation

Genes assigned to this bin (2):
- MSTRG.17596
- MSTRG.18432
